Amino sugar and nucleotide sugar metabolism - Amyelois transitella (navel orangeworm)
KEGG pathway atra00520
Organism: Amyelois transitella (navel orangeworm) (Eukaryotes > Animals > Insects > Lepidoptera)
The steps and any description are KEGG's general ones. This genome's genes are matched to them by orthology.
Only part of this genome's gene assignments is listed here.
Class: Metabolism > Glycan biosynthesis and metabolism

## UDP-GlcNAc biosynthesis, eukaryotes, Fru-6P => UDP-GlcNAc (module M00892, complete in this genome)
1) D-Fructose 6-phosphate => D-Glucosamine 6-phosphate. L-Glutamine + D-Fructose 6-phosphate <=> L-Glutamate + D-Glucosamine 6-phosphate (R00768, EC 2.6.1.16). Catalysed by glutamine---fructose-6-phosphate transaminase (isomerizing): 106136998.
2) D-Glucosamine 6-phosphate => N-Acetyl-D-glucosamine 6-phosphate. Acetyl-CoA + D-Glucosamine 6-phosphate <=> CoA + N-Acetyl-D-glucosamine 6-phosphate (R02058, EC 2.3.1.4). Catalysed by glucosamine-phosphate N-acetyltransferase: Gnpnat (106136186).
3) N-Acetyl-D-glucosamine 6-phosphate <=> N-Acetyl-alpha-D-glucosamine 1-phosphate (R08193, EC 5.4.2.3). Catalysed by phosphoacetylglucosamine mutase: nst (106130728).
4) N-Acetyl-alpha-D-glucosamine 1-phosphate => UDP-N-acetyl-alpha-D-glucosamine. UTP + N-Acetyl-alpha-D-glucosamine 1-phosphate <=> Diphosphate + UDP-N-acetyl-alpha-D-glucosamine (R00416, EC 2.7.7.23). Catalysed by UDP-N-acetylglucosamine/UDP-N-acetylgalactosamine diphosphorylase: mmy (106133728).

## GDP-Man biosynthesis, Fru-6P => GDP-Man (module M01000, complete in this genome)
1) D-Fructose 6-phosphate <=> D-Mannose 6-phosphate. D-Mannose 6-phosphate <=> D-Fructose 6-phosphate (R00772, EC 5.3.1.8). Catalysed by mannose-6-phosphate isomerase: Mpi (106137641).
2) D-Mannose 6-phosphate <=> D-Mannose 1-phosphate (R01818, EC 5.4.2.8). Catalysed by phosphomannomutase: Pmm2 (106133147).
3) D-Mannose 1-phosphate <=> GDP-mannose. GTP + D-Mannose 1-phosphate <=> Diphosphate + GDP-mannose (R00885, EC 2.7.7.13). Catalysed by mannose-1-phosphate guanylyltransferase: Gmppb (106131689).

## UDP-Glc biosynthesis, Glc => UDP-Glc (module M00549, complete in this genome)
1) alpha-D-Glucose => alpha-D-Glucose 6-phosphate. Reaction R01786 or R02189.
2) alpha-D-Glucose 6-phosphate <=> D-Glucose 1-phosphate. D-Glucose 1-phosphate <=> alpha-D-Glucose 6-phosphate (R00959, EC 5.4.2.2). Catalysed by phosphoglucomutase: Pgm1 (106134629); phosphoglucomutase / phosphopentomutase: Pgm2a (106139725).
3) D-Glucose 1-phosphate <=> UDP-glucose. UTP + D-Glucose 1-phosphate <=> Diphosphate + UDP-glucose (R00289, EC 2.7.7.9). Catalysed by UTP--glucose-1-phosphate uridylyltransferase: UGP (106135339).

## UDP-Gal biosynthesis, Gal => UDP-Gal (module M00554, complete in this genome)
1) alpha-D-Galactose => alpha-D-Galactose 1-phosphate. ATP + alpha-D-Galactose <=> ADP + alpha-D-Galactose 1-phosphate (R01092, EC 2.7.1.6). Catalysed by galactokinase: 106142222.
2) alpha-D-Galactose 1-phosphate <=> UDP-alpha-D-galactose. UDP-glucose + alpha-D-Galactose 1-phosphate <=> D-Glucose 1-phosphate + UDP-alpha-D-galactose (R00955, EC 2.7.7.12). Catalysed by UDPglucose--hexose-1-phosphate uridylyltransferase: Galt (106133678).

## UDP-Xyl/L-Ara biosynthesis, UDP-Glc => UDP-Xyl => UDP-L-Ala (module M00997, partly present)
1) UDP-glucose => UDP-glucuronate. UDP-glucose + H2O + 2 NAD+ <=> UDP-glucuronate + 2 NADH + 2 H+ (R00286, EC 1.1.1.22). Catalysed by UDPglucose 6-dehydrogenase: sgl (106138608).
2) UDP-glucuronate => UDP-D-xylose. UDP-glucuronate <=> UDP-D-xylose + CO2 (R01384, EC 4.1.1.35). Catalysed by UDP-glucuronate decarboxylase: Uxs (106137012).
3) UDP-D-xylose <=> UDP-L-arabinose. Reaction R01473.

## Further reactions
- N-Acetyl-alpha-D-galactosamine 1-phosphate <=> UDP-N-acetyl-D-galactosamine. UTP + N-Acetyl-alpha-D-galactosamine 1-phosphate <=> Diphosphate + UDP-N-acetyl-D-galactosamine (R10183, EC 2.7.7.83). Catalysed by UDP-N-acetylglucosamine/UDP-N-acetylgalactosamine diphosphorylase: mmy.
- UDP-glucose <=> UDP-alpha-D-galactose (R00291, EC 5.1.3.2). Catalysed by UDP-glucose 4-epimerase: Gale (106135957).
- D-Glucosamine 6-phosphate => D-Fructose 6-phosphate. D-Glucosamine 6-phosphate + H2O <=> D-Fructose 6-phosphate + Ammonia (R00765, EC 3.5.99.6). Catalysed by glucosamine-6-phosphate deaminase: Oscillin (106140252).
- N-Acetyl-D-glucosamine 6-phosphate => D-Glucosamine 6-phosphate. N-Acetyl-D-glucosamine 6-phosphate + H2O <=> D-Glucosamine 6-phosphate + Acetate (R02059, EC 3.5.1.25). Catalysed by N-acetylglucosamine-6-phosphate deacetylase: 106131232.
- Chitobiose => N-Acetyl-D-glucosamine. Chitobiose + H2O <=> 2 N-Acetyl-D-glucosamine (R00022, EC 3.2.1.52). Catalysed by hexosaminidase: Hexo2 (106135146).
- alpha-D-Glucose 6-phosphate <=> beta-D-Fructose 6-phosphate (R02740, EC 5.3.1.9). Catalysed by glucose-6-phosphate isomerase: Pgi (106135836).
- alpha-D-Glucose 6-phosphate <=> D-Fructose 6-phosphate (R13199, EC 5.3.1.9). Catalysed by glucose-6-phosphate isomerase: Pgi.
- N-Acetyl-D-galactosamine => N-Acetyl-alpha-D-galactosamine 1-phosphate. N-Acetyl-D-galactosamine + ATP <=> N-Acetyl-alpha-D-galactosamine 1-phosphate + ADP (R08967, EC 2.7.1.157). Catalysed by N-acetylgalactosamine kinase: Galk (106133472).

## Modules complete in this genome
- UDP-Glc biosynthesis, Glc => UDP-Glc (M00549)
- UDP-Gal biosynthesis, Gal => UDP-Gal (M00554)
- UDP-GlcNAc biosynthesis, eukaryotes, Fru-6P => UDP-GlcNAc (M00892)
- GDP-Man biosynthesis, Man => GDP-Man (M01015)
- GDP-Man biosynthesis, Fru-6P => GDP-Man (M01000)
